CSF1
Organism: Sus scrofa

Receptors in cell-cell communication lists:
- CSF1R: listed by ConnectomeDB2025; inferred from the human pair; PMID 2408759, 8355686